Tetrahydrofolate interconversion in Algoriphagus zhangzhouensis

Class: One-carbon metabolism. Proteins placed by automatic annotation (unreviewed entries).

Member: glycine hydroxymethyltransferase (EC 2.1.2.1). Genes: glyA (SAMN04488108_1967, A0A1M7ZBB4)
  (6R)-5,10-methylene-5,6,7,8-tetrahydrofolate + glycine + H2O = (6S)-5,6,7,8-tetrahydrofolate + L-serine [RHEA:15481]
Member: methylenetetrahydrofolate reductase (NADH) (EC 1.5.1.54); methylenetetrahydrofolate reductase [NAD(P)H] (EC 1.5.1.20). Genes: SAMN04488108_0248 (A0A1M7Z408)
  (6S)-5-methyl-5,6,7,8-tetrahydrofolate + NAD(+) = (6R)-5,10-methylene-5,6,7,8-tetrahydrofolate + NADH + H(+) [RHEA:19821]
Member: methylenetetrahydrofolate dehydrogenase (NADP(+)) (EC 1.5.1.5); methenyltetrahydrofolate cyclohydrolase (EC 3.5.4.9). Genes: folD (SAMN04488108_3287, A0A1M7ZHP4)
  (6R)-5,10-methylene-5,6,7,8-tetrahydrofolate + NADP(+) = (6R)-5,10-methenyltetrahydrofolate + NADPH [RHEA:22812]
  (6R)-5,10-methenyltetrahydrofolate + H2O = (6R)-10-formyltetrahydrofolate + H(+) [RHEA:23700]
